L-proline biosynthesis in Caballeronia arvi

Class: Amino-acid biosynthesis. Proteins placed by automatic annotation (unreviewed entries).

Sub-pathway: L-glutamate 5-semialdehyde from L-glutamate
Step 1 of 2: glutamate 5-kinase (EC 2.7.2.11). Genes: proB (AWB74_07947, A0A158L108)
  L-glutamate + ATP = L-glutamyl 5-phosphate + ADP [RHEA:14877]
Step 2 of 2: glutamate-5-semialdehyde dehydrogenase (EC 1.2.1.41). Genes: proA (AWB74_07209, A0A158KVT9)
  L-glutamate 5-semialdehyde + phosphate + NADP(+) = L-glutamyl 5-phosphate + NADPH + H(+) [RHEA:19541]

Sub-pathway: L-proline from L-glutamate 5-semialdehyde
Step 1 of 1: pyrroline-5-carboxylate reductase (EC 1.5.1.2). Genes: proC (AWB74_03498, A0A158J744)
  L-proline + NAD(+) = (S)-1-pyrroline-5-carboxylate + NADH + 2 H(+) [RHEA:14105]
  L-proline + NADP(+) = (S)-1-pyrroline-5-carboxylate + NADPH + 2 H(+) [RHEA:14109]
